Glycine biosynthesis in Scandinavium goeteborgense

Class: Amino-acid biosynthesis. Proteins placed by automatic annotation (unreviewed entries).

Sub-pathway: glycine from L-serine
Step 1 of 1: glycine hydroxymethyltransferase (EC 2.1.2.1). Genes: glyA (EC847_102426, A0A4R6EQ18)
  (6R)-5,10-methylene-5,6,7,8-tetrahydrofolate + glycine + H2O = (6S)-5,6,7,8-tetrahydrofolate + L-serine [RHEA:15481]
